Organism: Chlamydomonas reinhardtii

Inferred computationally, by protein orthology, from the curated rice pathway; names of forms and residue numbers follow that pathway's proteins.

Steps, following the curated links (steps without a link are placed after those that make their inputs):

Step 1. 2-isopropylmalate synthase
Inputs: KIV + Ac-CoA + H2O
Outputs: 2-isopropylmalate + CoA-SH
Location: cytosol
Enzyme or catalyst: CHLRE_06g258733v5, 2-isopropylmalate synthase activity (EC 2.3.3.13)
Where:
  KIV = 3-methyl-2-oxobutanoate
  Ac-CoA = acetyl-CoA(4-)
  2-isopropylmalate = (2S)-2-isopropylmalate(2-)
  CoA-SH = coenzyme A(4-)
Follows, from another pathway: dihydroxy-acid dehydratase
Next: step 2

Step 2. 3-isopropylmalate dehydratase
Inputs: 2-isopropylmalate
Outputs: 3-isopropylmalate
Location: cytosol
Enzyme or catalyst: 3-isopropylmalate dehydratase, 3-isopropylmalate dehydratase activity (EC 4.2.1.33)
Where:
  3-isopropylmalate = (2R,3S)-3-isopropylmalate(2-)
  3-isopropylmalate dehydratase = any of CHLRE_01g004500v5, CHLRE_06g252650v5
Next: step 3

Step 3. 3-isopropylmalate dehydrogenase
Inputs: 3-isopropylmalate + NAD+
Outputs: 2-isopropyl-3-oxosuccinate + NADH + H+
Location: cytosol
Enzyme or catalyst: 3-isopropylmalate dehydrogenase [mitochondrial matrix], 3-isopropylmalate dehydrogenase activity (EC 1.1.1.85)
Where:
  2-isopropyl-3-oxosuccinate = (2S)-2-isopropyl-3-oxosuccinate(2-)
  3-isopropylmalate dehydrogenase = any of CHLRE_17g728800v5, CHLRE_02g143250v5

Step 4. Branched-chain amino acid aminotransferase
Inputs: KIC + L-Glu
Outputs: L-Leu + 2OG
Location: cytosol
Enzyme or catalyst: branched-chain-amino-acid transaminase, branched-chain-amino-acid:2-oxoglutarate transaminase activity (EC 2.6.1.42)
Where:
  KIC = 4-methyl-2-oxopentanoate
  L-Glu = L-glutamate(1-)
  L-Leu = L-leucine zwitterion
  2OG = 2-oxoglutarate(2-)
  branched-chain-amino-acid transaminase = any of Homologues of aminotransferase domain containing protein (LOC_OS05G48450.1), CHLRE_05g245900v5
  Homologues of aminotransferase domain containing protein (LOC_OS05G48450.1) = any of CHLRE_02g081400v5, CHLRE_05g245900v5

Participating genes (7): CHLRE_01g004500v5, CHLRE_02g081400v5, CHLRE_02g143250v5, CHLRE_05g245900v5, CHLRE_06g252650v5, CHLRE_06g258733v5, CHLRE_17g728800v5

Name of the pathway: Leucine biosynthesis
Plant Reactome R-CRE-1119540; GO: L-leucine biosynthetic process (GO:0009098)

Part of: Amino acid biosynthesis